Organism: Campylobacter portucalensis. Proteins placed by automatic annotation (unreviewed entries).

Sub-pathway: (S)-tetrahydrodipicolinate from L-aspartate
Step 1 of 4: aspartate kinase (EC 2.7.2.4). Genes: F1B92_07380 (A0A6L5WID5)
  L-aspartate + ATP = 4-phospho-L-aspartate + ADP [RHEA:23776]
Step 2 of 4: aspartate-semialdehyde dehydrogenase (EC 1.2.1.11). Genes: asd (F1B92_00985, A0A6L5WHA0)
  L-aspartate 4-semialdehyde + phosphate + NADP(+) = 4-phospho-L-aspartate + NADPH + H(+) [RHEA:24284]
Step 3 of 4: 4-hydroxy-tetrahydrodipicolinate synthase (EC 4.3.3.7). Genes: dapA (F1B92_06385, A0A6L5WM93)
  L-aspartate 4-semialdehyde + pyruvate = (2S,4S)-4-hydroxy-2,3,4,5-tetrahydrodipicolinate + H2O + H(+) [RHEA:34171]
Step 4 of 4: 4-hydroxy-tetrahydrodipicolinate reductase (EC 1.17.1.8). Genes: dapB (F1B92_00490, A0A6L5WFP7)
  (S)-2,3,4,5-tetrahydrodipicolinate + NADP(+) + H2O = (2S,4S)-4-hydroxy-2,3,4,5-tetrahydrodipicolinate + NADPH + H(+) [RHEA:35331]
  (S)-2,3,4,5-tetrahydrodipicolinate + NAD(+) + H2O = (2S,4S)-4-hydroxy-2,3,4,5-tetrahydrodipicolinate + NADH + H(+) [RHEA:35323]

Sub-pathway: LL-2,6-diaminopimelate from (S)-tetrahydrodipicolinate (succinylase route)
Step 3 of 3: succinyl-diaminopimelate desuccinylase (EC 3.5.1.18). Genes: dapE (F1B92_04915, A0A6L5WHI8)
  N-succinyl-(2S,6S)-2,6-diaminopimelate + H2O = (2S,6S)-2,6-diaminopimelate + succinate [RHEA:22608]

Sub-pathway: DL-2,6-diaminopimelate from LL-2,6-diaminopimelate
Step 1 of 1: diaminopimelate epimerase (EC 5.1.1.7). Genes: dapF (F1B92_08215, A0A6L5WL85)
  (2S,6S)-2,6-diaminopimelate = meso-2,6-diaminopimelate [RHEA:15393]

Sub-pathway: L-lysine from DL-2,6-diaminopimelate
Step 1 of 1: diaminopimelate decarboxylase (EC 4.1.1.20). Genes: lysA (F1B92_00345, A0A6L5WIW1)
  meso-2,6-diaminopimelate + H(+) = L-lysine + CO2 [RHEA:15101]

Not placed at a step:
Other members. Genes: F1B92_02740 (A0A6L5WK48)

Pathway: L-lysine biosynthesis via DAP pathway (amino-acid biosynthesis) in Campylobacter portucalensis.
